Purine salvage in Rhodospirillum rubrum ATCC 11170

Genome GCF_000013085.1 (Alphaproteobacteria); 3 of 5 orthologous groups present.

- XapA, Purine nucleoside phosphorylase (COG0005; EC 2.4.2.1): RRU_RS01900 (WP_011388114.1, 294 aa)
  (1) a purine D-ribonucleoside + phosphate = a purine nucleobase + alpha-D-ribose 1-phosphate. (2) a purine 2'-deoxy-D-ribonucleoside + phosphate = a purine nucleobase + 2-deoxy-alpha-D-ribose 1-phosphate
- Apt, Adenine/guanine phosphoribosyltransferases (COG0503; EC 2.4.2.7): RRU_RS03165 (WP_011388365.1, 171 aa), RRU_RS17165 (WP_011391066.1, 185 aa)
  AMP + diphosphate = 5-phospho-alpha-D-ribose 1-diphosphate + adenine
- Hpt1, Hypoxanthine phosphoribosyltransferase (COG2236; EC  2.4.2.8;EC 2.4.2.22): RRU_RS10135 (WP_011389708.1, 184 aa)
  IMP + diphosphate = hypoxanthine + 5-phospho-alpha-D-ribose 1-diphosphate; XMP + diphosphate = xanthine + 5-phospho-alpha-D-ribose 1-diphosphate
Not found in this genome: DeoD (COG0813), HptA (COG0634)
